Organism: Actinomadura spongiicola. Proteins placed by automatic annotation (unreviewed entries).

Sub-pathway: cob(II)yrinate a,c-diamide from precorrin-2 (aerobic route)
Step 9 of 10: hydrogenobyrinic acid a,c-diamide synthase (glutamine-hydrolyzing) (EC 6.3.5.9). Genes: cobB (D0T12_32410, A0A372G7R5), cobB (D0T12_23520, A0A372GCU7)
  hydrogenobyrinate + 2 L-glutamine + 2 ATP + 2 H2O = hydrogenobyrinate a,c-diamide + 2 L-glutamate + 2 ADP + 2 phosphate + 2 H(+) [RHEA:12544]

Sub-pathway: adenosylcobalamin from cob(II)yrinate a,c-diamide
Step 2 of 7: corrinoid adenosyltransferase (EC 2.5.1.17). Genes: D0T12_29820 (A0A372G938)
  2 cob(II)yrinate a,c diamide + reduced [electron-transfer flavoprotein] + 2 ATP = 2 adenosylcob(III)yrinate a,c-diamide + 2 triphosphate + oxidized [electron-transfer flavoprotein] + 3 H(+) [RHEA:11528]
  2 cob(II)alamin + reduced [electron-transfer flavoprotein] + 2 ATP = 2 adenosylcob(III)alamin + 2 triphosphate + oxidized [electron-transfer flavoprotein] + 3 H(+) [RHEA:28671]
Step 5 of 7: adenosylcobinamide-phosphate guanylyltransferase (EC 2.7.7.62); adenosylcobinamide kinase (EC 2.7.1.156). Genes: D0T12_10490 (A0A372GJ91)
  adenosylcob(III)inamide phosphate + GTP + H(+) = adenosylcob(III)inamide-GDP + diphosphate [RHEA:22712]
  adenosylcob(III)inamide + GTP = adenosylcob(III)inamide phosphate + GDP + H(+) [RHEA:15765]
  adenosylcob(III)inamide + ATP = adenosylcob(III)inamide phosphate + ADP + H(+) [RHEA:15769]
Step 7 of 7: adenosylcobinamide-GDP ribazoletransferase (EC 2.7.8.26). Genes: cobS (D0T12_10495, A0A372GJC0)
  alpha-ribazole 5'-phosphate + adenosylcob(III)inamide-GDP = adenosylcob(III)alamin 5'-phosphate + GMP + H(+) [RHEA:23560]
  alpha-ribazole + adenosylcob(III)inamide-GDP = adenosylcob(III)alamin + GMP + H(+) [RHEA:16049]

Not placed at a step:
Other members. Genes: D0T12_32430 (A0A372G7G4), D0T12_32435 (A0A372G7I5), cobM (D0T12_32440, A0A372G7K1), cbiE (D0T12_32445, A0A372G7R0), D0T12_32425 (A0A372G8E0), cobQ (D0T12_23405, A0A372GCJ8), D0T12_23535 (A0A372GCS0), cobD (D0T12_23400, A0A372GDL0)

Pathway: adenosylcobalamin biosynthesis (cofactor biosynthesis) in Actinomadura spongiicola.
